[NiFe] hydrogenase maturation in Geosporobacter ferrireducens

Class: Protein modification. Proteins placed by automatic annotation (unreviewed entries).

Member. Genes: Gferi_20120 (A0A1D8GL60), Gferi_07460 (A0A1D8GQ36)
  C-terminal L-cysteinyl-[HypE protein] + carbamoyl phosphate + ATP + H2O = C-terminal S-carboxamide-L-cysteinyl-[HypE protein] + AMP + phosphate + diphosphate + H(+) [RHEA:55636]
